L-threonine biosynthesis in Chryseobacterium glaciei

Class: Amino-acid biosynthesis. Proteins placed by automatic annotation (unreviewed entries).

Sub-pathway: L-threonine from L-aspartate
Step 1 of 5: aspartate kinase (EC 2.7.2.4). Genes: A0O34_15230 (A0A172XXU0)
  L-aspartate + ATP = 4-phospho-L-aspartate + ADP [RHEA:23776]
Step 1 of 5: aspartate kinase (EC 2.7.2.4); homoserine dehydrogenase (EC 1.1.1.3). Genes: A0O34_12900 (A0A172Y226)
  L-aspartate + ATP = 4-phospho-L-aspartate + ADP [RHEA:23776]
  L-homoserine + NAD(+) = L-aspartate 4-semialdehyde + NADH + H(+) [RHEA:15757]
  L-homoserine + NADP(+) = L-aspartate 4-semialdehyde + NADPH + H(+) [RHEA:15761]
Step 2 of 5: aspartate-semialdehyde dehydrogenase (EC 1.2.1.11). Genes: asd (A0O34_07980, A0A172XUA1)
  L-aspartate 4-semialdehyde + phosphate + NADP(+) = 4-phospho-L-aspartate + NADPH + H(+) [RHEA:24284]
Step 3 of 5: homoserine dehydrogenase (EC 1.1.1.3). Genes: A0O34_06450 (A0A172XTL1)
  L-homoserine + NAD(+) = L-aspartate 4-semialdehyde + NADH + H(+) [RHEA:15757]
  L-homoserine + NADP(+) = L-aspartate 4-semialdehyde + NADPH + H(+) [RHEA:15761]
Step 4 of 5: homoserine kinase (EC 2.7.1.39). Genes: thrB (A0O34_12895, A0A172XWN8)
  L-homoserine + ATP = O-phospho-L-homoserine + ADP + H(+) [RHEA:13985]
